MapMan bin: Nucleotide metabolism > purines > extracellular ATP > nucleoside hydrolase (NSH3)
Species: Selaginella moellendorffii
Database: MapMan bin assignment (PLAZA 5.0)
Identifier: 6.1.6.4
Parent bin: Nucleotide metabolism > purines > extracellular ATP

Genes assigned to this bin (1):
- SMO364G0920
